A KEGG organism pathway
Organism: Falco cherrug (Saker falcon) (Eukaryotes > Animals > Birds > Falconiformes)
Genes are placed on KEGG's reference pathway by orthology. The organism may not use every step.

Genes
- EZH1 (102052374): histone-lysine N-methyltransferase EZH1 [K17451; EC 2.1.1.356]
- EZH2 (102055584): histone-lysine N-methyltransferase EZH2 isoform X3 [K11430; EC 2.1.1.356]
- EED (102057452): polycomb protein EED [K11462]
- SUZ12 (102056327): polycomb protein SUZ12 [K11463]
- RBBP4 (102053610): histone-binding protein RBBP4 [K10752]
- RBBP7 (102047127): histone-binding protein RBBP7 [K11659]
- MTF2 (102057831): LOW QUALITY PROTEIN: metal-response element-binding transcription factor 2 [K11485]
- PHF19 (102052496): PHD finger protein 19 [K11486]
- 102045921: SKI/DACH domain-containing protein 1 [K26259]
- LCOR (102051469): ligand-dependent corepressor [K26260]
- AEBP2 (102058238): zinc finger protein AEBP2 isoform X2 [K17452]
- JARID2 (102050610): protein Jumonji isoform X1 [K11478]
- BAP1 (102058766): ubiquitin carboxyl-terminal hydrolase BAP1 isoform X1 [K08588; EC 3.4.19.12]
- ASXL2 (102056753): LOW QUALITY PROTEIN: putative Polycomb group protein ASXL2 [K11471]
- ASXL3 (102050857): putative Polycomb group protein ASXL3 isoform X1 [K11471]
- ASXL1 (102055564): putative Polycomb group protein ASXL1 [K11471]
- OGT (102052264): UDP-N-acetylglucosamine--peptide N-acetylglucosaminyltransferase 110 kDa subunit isoform X1 [K09667; EC 2.4.1.255]
- YY1 (102059404): transcriptional repressor protein YY1 [K09201]
- MBD5 (102057551): methyl-CpG-binding domain protein 5 isoform X1 [K23219]
- FOXK1 (102056821): forkhead box protein K1 isoform X1 [K09404]
- FOXK2 (102060273): forkhead box protein K2 [K09404]
- RNF2 (102051443): E3 ubiquitin-protein ligase RING2 [K10695; EC 2.3.2.27]
- PCGF2 (102060199): LOW QUALITY PROTEIN: polycomb group RING finger protein 2 [K11460]
- BMI1 (102046406): polycomb complex protein BMI-1 [K11459]
- CBX2 (102057120): chromobox protein homolog 2 [K11451]
- CBX4 (102051414): E3 SUMO-protein ligase CBX4 [K11452; EC 2.3.2.-]
- CBX6 (114017979): chromobox protein homolog 6 [K11453]
- CBX7 (102048627): chromobox protein homolog 7 [K11454]
- CBX8 (102056944): chromobox protein homolog 8 [K11455]
- PHC1 (102055632): polyhomeotic-like protein 1 [K11456]
- PHC3 (102054162): polyhomeotic-like protein 3 isoform X1 [K11458]
- SCML2 (102047479): sex comb on midleg-like protein 2 isoform X3 [K11465]
- SCMH1 (102060016): polycomb protein SCMH1 isoform X1 [K11461]
- SFMBT2 (102055393): scm-like with four MBT domains protein 2 [K26269]
- SFMBT1 (102050066): scm-like with four MBT domains protein 1 isoform X2 [K26269]
- UBE2D3 (102047682): ubiquitin-conjugating enzyme E2 D3 isoform X1 [K06689; EC 2.3.2.23]
- UBE2D2 (102051406): ubiquitin-conjugating enzyme E2 D2 [K06689; EC 2.3.2.23]
- UBE2D1 (102051966): ubiquitin-conjugating enzyme E2 D1 [K06689; EC 2.3.2.23]
- USP45 (102050604): ubiquitin carboxyl-terminal hydrolase 45 isoform X2 [K11844; EC 3.4.19.12]
- USP16 (102050967): ubiquitin carboxyl-terminal hydrolase 16 isoform X1 [K11844; EC 3.4.19.12]
- RYBP (102052631): LOW QUALITY PROTEIN: RING1 and YY1-binding protein [K11469]
- PCGF1 (102051236): polycomb group RING finger protein 1 isoform X1 [K11487]
- KDM2B (102050781): lysine-specific demethylase 2B isoform X6 [K10276; EC 1.14.11.27]
- KDM2A (102052310): lysine-specific demethylase 2A [K10276; EC 1.14.11.27]
- BCOR (102054480): BCL-6 corepressor isoform X1 [K23215]
- BCORL1 (102050327): BCL-6 corepressor-like protein 1 [K26199]
- SKP1 (102046372): S-phase kinase-associated protein 1 [K03094]
- USP7 (102048670): ubiquitin carboxyl-terminal hydrolase 7 isoform X1 [K11838; EC 3.4.19.12]
- PCGF3 (102054533): polycomb group RING finger protein 3 isoform X1 [K11488]
- PCGF5 (102059215): polycomb group RING finger protein 5 [K11489]
- AUTS2 (102056384): autism susceptibility gene 2 protein [K23214]
- FBRSL1 (102059769): fibrosin-1-like protein isoform X1 [K26254]
- DCAF7 (102058604): DDB1- and CUL4-associated factor 7 [K11805]
- TEX10 (102050595): testis-expressed protein 10 isoform X1 [K14827]
- CREBBP (102056653): LOW QUALITY PROTEIN: CREB-binding protein [K04498; EC 2.3.1.48]
- EP300 (102045802): histone acetyltransferase p300 isoform X2 [K04498; EC 2.3.1.48]
- PCGF6 (102054151): polycomb group RING finger protein 6 [K11470]
- E2F6 (102056922): transcription factor E2F6 isoform X3 [K09390]
- TFDP1 (102048541): transcription factor Dp-1 isoform X2 [K04683]
- MAX (102059179): protein max isoform X2 [K04453]
- MGA (102054855): MAX gene-associated protein isoform X1 [K23399]
- L3MBTL1 (102048931): lethal(3)malignant brain tumor-like protein 1 [K24387]
- L3MBTL3 (102055174): lethal(3)malignant brain tumor-like protein 3 isoform X1 [K24387]
- 102059557: lethal(3)malignant brain tumor-like protein 3 isoform X1 [K24387]
- L3MBTL2 (102045973): lethal(3)malignant brain tumor-like protein 2 isoform X1 [K24387]
- CBX3 (102046562): chromobox protein homolog 3 [K11586]
- WDR5 (102048034): WD repeat-containing protein 5 [K14963]
- HDAC1 (102055405): histone deacetylase 1 [K06067; EC 3.5.1.98]
- HDAC2 (102057203): histone deacetylase 2 [K06067; EC 3.5.1.98]

The pathway described above: Polycomb repressive complex - Falco cherrug (Saker falcon)
KEGG pathway fch03083
Class: Genetic Information Processing > Chromosome
